# Porphyrin metabolism - Streptomyces yangpuensis
KEGG pathway syan00860
Organism: Streptomyces yangpuensis (Prokaryotes > Bacteria > Actinomycetota > Streptomyces)
Projected from a reference pathway through KEGG orthologs, so not all of it need apply to this organism.
Class: Metabolism > Metabolism of cofactors and vitamins

Cobalamin biosynthesis, cobyrinate a,c-diamide => cobalamin (module M00122, complete in this genome):
1. Cob(II)yrinate a,c diamide => Adenosyl cobyrinate a,c diamide. 2 ATP + 2 Cob(II)yrinate a,c diamide + [Reduced NADPH---hemoprotein reductase] <=> 2 Triphosphate + 2 Adenosyl cobyrinate a,c diamide + [Oxidized NADPH---hemoprotein reductase] (R12184, EC 2.5.1.17). Catalysed by cob(I)alamin adenosyltransferase: NRK68_23545; cob(I)alamin adenosyltransferase: cobO (NRK68_08365).
2. Adenosyl cobyrinate a,c diamide => Adenosyl cobyrinate hexaamide. Adenosyl cobyrinate a,c diamide + 4 L-Glutamine + 4 ATP + 4 H2O <=> Adenosyl cobyrinate hexaamide + 4 L-Glutamate + 4 Orthophosphate + 4 ADP (R05225, EC 6.3.5.10). Catalysed by adenosylcobyric acid synthase: NRK68_08355.
3. Adenosyl cobyrinate hexaamide => Adenosyl cobinamide. ATP + Adenosyl cobyrinate hexaamide + (R)-1-Aminopropan-2-ol <=> ADP + Orthophosphate + Adenosyl cobinamide (R07302, EC 6.3.1.10). Catalysed by adenosylcobinamide-phosphate synthase: NRK68_08350.
4. Adenosyl cobinamide => Adenosyl cobinamide phosphate. Adenosyl cobinamide + ATP <=> Adenosyl cobinamide phosphate + ADP (R05221, EC 2.7.1.156). Catalysed by adenosylcobinamide kinase / adenosylcobinamide-phosphate guanylyltransferase: NRK68_09880. Alternatively: Adenosyl cobinamide + GTP <=> Adenosyl cobinamide phosphate + GDP (R06558, EC 2.7.1.156). Catalysed by adenosylcobinamide kinase / adenosylcobinamide-phosphate guanylyltransferase: NRK68_09880.
* Alternative to steps 3-4: Adenosyl cobyrinate hexaamide => Adenosyl cobinamide phosphate. Adenosyl cobyrinate hexaamide + D-1-Aminopropan-2-ol O-phosphate + ATP <=> Adenosyl cobinamide phosphate + ADP + Orthophosphate (R06529, EC 6.3.1.10). Catalysed by adenosylcobinamide-phosphate synthase: NRK68_08350.
5. Adenosyl cobinamide phosphate => Adenosine-GDP-cobinamide. Adenosyl cobinamide phosphate + GTP <=> Adenosine-GDP-cobinamide + Diphosphate (R05222, EC 2.7.7.62). Catalysed by adenosylcobinamide kinase / adenosylcobinamide-phosphate guanylyltransferase: NRK68_09880.
6. New starting compound: Dimethylbenzimidazole => N1-(5-Phospho-alpha-D-ribosyl)-5,6-dimethylbenzimidazole. Nicotinate D-ribonucleotide + Dimethylbenzimidazole <=> Nicotinate + N1-(5-Phospho-alpha-D-ribosyl)-5,6-dimethylbenzimidazole + H+ (R04148, EC 2.4.2.21). Catalysed by nicotinate-nucleotide--dimethylbenzimidazole phosphoribosyltransferase: cobT (NRK68_06905), cobT (NRK68_09885).
7. N1-(5-Phospho-alpha-D-ribosyl)-5,6-dimethylbenzimidazole => alpha-Ribazole. N1-(5-Phospho-alpha-D-ribosyl)-5,6-dimethylbenzimidazole + H2O <=> alpha-Ribazole + Orthophosphate (R04594, EC 3.1.3.73). Catalysed by ribonuclease H / adenosylcobalamin/alpha-ribazole phosphatase: NRK68_10495.
8. Adenosine-GDP-cobinamide + alpha-Ribazole => Cobamide coenzyme. Cobamide coenzyme + GMP <=> Adenosine-GDP-cobinamide + alpha-Ribazole (R05223, EC 2.7.8.26). Catalysed by adenosylcobinamide-GDP ribazoletransferase: cobS (NRK68_09845).

Heme biosynthesis, bacteria, glutamyl-tRNA => coproporphyrin III => heme (module M00926, complete in this genome):
1. L-Glutamyl-tRNA(Glu) => (S)-4-Amino-5-oxopentanoate. L-Glutamyl-tRNA(Glu) + NADPH + H+ <=> (S)-4-Amino-5-oxopentanoate + tRNA(Glu) + NADP+ (R04109, EC 1.2.1.70). Catalysed by glutamyl-tRNA reductase: NRK68_19130.
2. (S)-4-Amino-5-oxopentanoate => 5-Aminolevulinate. 5-Aminolevulinate <=> (S)-4-Amino-5-oxopentanoate (R02272, EC 5.4.3.8). Catalysed by glutamate-1-semialdehyde 2,1-aminomutase: hemL (NRK68_19435).
3. 5-Aminolevulinate => Porphobilinogen. 2 5-Aminolevulinate <=> Porphobilinogen + 2 H2O (R00036, EC 4.2.1.24). Catalysed by porphobilinogen synthase: hemB (NRK68_19170).
4. Porphobilinogen => Hydroxymethylbilane. 4 Porphobilinogen + H2O <=> Hydroxymethylbilane + 4 Ammonia (R00084, EC 2.5.1.61). Catalysed by hydroxymethylbilane synthase: hemC (NRK68_19135).
5. Hydroxymethylbilane => Uroporphyrinogen III. Hydroxymethylbilane <=> Uroporphyrinogen III + H2O (R03165, EC 4.2.1.75). Catalysed by uroporphyrinogen-III synthase: NRK68_13095; uroporphyrinogen III methyltransferase / synthase: NRK68_19140.
6. Uroporphyrinogen III => Coproporphyrinogen III. Uroporphyrinogen III <=> Coproporphyrinogen III + 4 CO2 (R03197, EC 4.1.1.37). Catalysed by uroporphyrinogen decarboxylase: hemE (NRK68_26715).
7. Coproporphyrinogen III => Coproporphyrin III. Coproporphyrinogen III + 3 Oxygen <=> Coproporphyrin III + 3 Hydrogen peroxide (R04178, EC 1.3.3.15). Catalysed by protoporphyrinogen/coproporphyrinogen III oxidase: hemG (NRK68_26730).
8. Coproporphyrin III => Fe-coproporphyrin III. Fe-coproporphyrin III + 2 H+ <=> Coproporphyrin III + Fe2+ (R11329, EC 4.99.1.9). Catalysed by protoporphyrin/coproporphyrin ferrochelatase: NRK68_25900.
9. Fe-coproporphyrin III => Heme. Fe-coproporphyrin III + 2 Hydrogen peroxide <=> Heme + 2 CO2 + 4 H2O (R11522, EC 1.3.98.5). Catalysed by hydrogen peroxide-dependent heme synthase: NRK68_26735.

Siroheme biosynthesis, glutamyl-tRNA => siroheme (module M00846, complete in this genome):
1. L-Glutamyl-tRNA(Glu) => (S)-4-Amino-5-oxopentanoate. Reaction R04109 (NRK68_19130), as in step 1 of module M00926.
2. (S)-4-Amino-5-oxopentanoate => 5-Aminolevulinate. Reaction R02272 (hemL), as in step 2 of module M00926.
3. 5-Aminolevulinate => Porphobilinogen. Reaction R00036 (hemB), as in step 3 of module M00926.
4. Porphobilinogen => Hydroxymethylbilane. Reaction R00084 (hemC), as in step 4 of module M00926.
5. Hydroxymethylbilane => Uroporphyrinogen III. Reaction R03165 (NRK68_13095, NRK68_19140), as in step 5 of module M00926.
6. Uroporphyrinogen III => Precorrin 2. 2 S-Adenosyl-L-methionine + Uroporphyrinogen III <=> 2 S-Adenosyl-L-homocysteine + Precorrin 2 (R03194, EC 2.1.1.107). Catalysed by uroporphyrin-III C-methyltransferase / precorrin-2 dehydrogenase / sirohydrochlorin ferrochelatase: cobA (NRK68_06900); uroporphyrinogen III methyltransferase / synthase: NRK68_19140.
7. Precorrin 2 => Sirohydrochlorin. Precorrin 2 + NAD+ <=> Sirohydrochlorin + NADH + H+ (R03947, EC 1.3.1.76). Catalysed by uroporphyrin-III C-methyltransferase / precorrin-2 dehydrogenase / sirohydrochlorin ferrochelatase: cobA.
8. Sirohydrochlorin => Siroheme. Siroheme + 2 H+ <=> Fe2+ + Sirohydrochlorin (R02864, EC 4.99.1.4). Catalysed by uroporphyrin-III C-methyltransferase / precorrin-2 dehydrogenase / sirohydrochlorin ferrochelatase: cobA.

Cobalamin biosynthesis, aerobic, uroporphyrinogen III => precorrin 2 => cobyrinate a,c-diamide (module M00925, partly present):
1. Uroporphyrinogen III => Precorrin 2. Reaction R03194 (cobA, NRK68_19140), as in step 6 of module M00846.
2. Precorrin 2 => Precorrin 3A. S-Adenosyl-L-methionine + Precorrin 2 <=> S-Adenosyl-L-homocysteine + Precorrin 3A + H+ (R03948, EC 2.1.1.130). Catalysed by precorrin-2 C20-methyltransferase / precorrin-3B C17-methyltransferase: NRK68_27245.
3. Precorrin 3A => Precorrin 3B. Precorrin 3A + Oxygen + NADH + H+ <=> Precorrin 3B + NAD+ + H2O (R05217, EC 1.14.13.83). Catalysed by precorrin-3B synthase: NRK68_27235.
4. Precorrin 3B => Precorrin 4. S-Adenosyl-L-methionine + Precorrin 3B <=> S-Adenosyl-L-homocysteine + Precorrin 4 (R05180, EC 2.1.1.131). Catalysed by precorrin-2 C20-methyltransferase / precorrin-3B C17-methyltransferase: NRK68_27245.
5. Precorrin 4 => Precorrin 5. S-Adenosyl-L-methionine + Precorrin 4 <=> S-Adenosyl-L-homocysteine + Precorrin 5 (R05181, EC 2.1.1.133). Catalysed by precorrin-4/cobalt-precorrin-4 C11-methyltransferase: cobM (NRK68_27255).
6. Precorrin 5 => Precorrin 6X. Precorrin 6X + Acetate + S-Adenosyl-L-homocysteine <=> Precorrin 5 + S-Adenosyl-L-methionine + H2O (R05219, EC 2.1.1.152). Catalysed by precorrin-6A synthase: cobF (NRK68_29020).
7. Precorrin 6X => Precorrin 6Y. Precorrin 6Y + NADP+ <=> Precorrin 6X + NADPH + H+ (R05150, EC 1.3.1.54). Catalysed by precorrin-6A/cobalt-precorrin-6A reductase: NRK68_27250.
8. Precorrin 6Y => Precorrin 8X. 2 S-Adenosyl-L-methionine + Precorrin 6Y <=> 2 S-Adenosyl-L-homocysteine + Precorrin 8X + CO2 (R05149, EC 2.1.1.132). Catalysed by precorrin-6B C5,15-methyltransferase / cobalt-precorrin-6B C5,C15-methyltransferase: cbiE (NRK68_06910), cbiE (NRK68_27260).
9. Precorrin 8X <=> Hydrogenobyrinate (R05177, EC 5.4.99.61). Catalysed by precorrin-8X/cobalt-precorrin-8 methylmutase: NRK68_27240.
10. Hydrogenobyrinate => Hydrogenobyrinate a,c diamide. Hydrogenobyrinate + 2 L-Glutamine + 2 ATP + 2 H2O <=> Hydrogenobyrinate a,c diamide + 2 Orthophosphate + 2 L-Glutamate + 2 ADP (R05224, EC 6.3.5.9). Catalysed by cobyrinic acid a,c-diamide synthase: NRK68_08370.
11. Hydrogenobyrinate a,c diamide => Cob(II)yrinate a,c diamide. Hydrogenobyrinate a,c diamide + Cobalt ion + ATP + H2O <=> Cob(II)yrinate a,c diamide + Orthophosphate + ADP + H+ (R05227, EC 6.6.1.2). Catalysed by cobaltochelatase CobN: cobN (NRK68_27230).

Heme biosynthesis, plants and bacteria, glutamate => heme (module M00121, partly present):
1. L-Glutamate => L-Glutamyl-tRNA(Glu). tRNA(Glu) + L-Glutamate + ATP <=> L-Glutamyl-tRNA(Glu) + Diphosphate + AMP (R05578, EC 6.1.1.17). Catalysed by glutamyl-tRNA synthetase: gltX (NRK68_24370).
2. L-Glutamyl-tRNA(Glu) => (S)-4-Amino-5-oxopentanoate. Reaction R04109 (NRK68_19130), as in step 1 of module M00926.
3. (S)-4-Amino-5-oxopentanoate => 5-Aminolevulinate. Reaction R02272 (hemL), as in step 2 of module M00926.
4. 5-Aminolevulinate => Porphobilinogen. Reaction R00036 (hemB), as in step 3 of module M00926.
5. Porphobilinogen => Hydroxymethylbilane. Reaction R00084 (hemC), as in step 4 of module M00926.
6. Hydroxymethylbilane => Uroporphyrinogen III. Reaction R03165 (NRK68_13095, NRK68_19140), as in step 5 of module M00926.
7. Uroporphyrinogen III => Coproporphyrinogen III. Reaction R03197 (hemE), as in step 6 of module M00926.
8. Coproporphyrinogen III => Protoporphyrinogen IX. Reaction R03220 or R06895. No gene is listed for this step.
9. Protoporphyrinogen IX => Protoporphyrin. Protoporphyrinogen IX + 3 Oxygen <=> Protoporphyrin + 3 Hydrogen peroxide (R03222, EC 1.3.3.4). Catalysed by protoporphyrinogen/coproporphyrinogen III oxidase: hemG. Alternatively: Protoporphyrinogen IX + 3 Quinone <=> Protoporphyrin + 3 Hydroquinone (R09489, EC 1.3.5.3). Catalysed by menaquinone-dependent protoporphyrinogen oxidase: NRK68_01805, NRK68_01895.
10. Protoporphyrin => Heme. Protoporphyrin + Fe2+ <=> Heme + 2 H+ (R00310, EC 4.98.1.1). Catalysed by protoporphyrin/coproporphyrin ferrochelatase: NRK68_25900.

Further reactions:
* Cobalt-sirohydrochlorin => Cobalt-factor III. Cobalt-sirohydrochlorin + S-Adenosyl-L-methionine <=> Cobalt-factor III + S-Adenosyl-L-homocysteine (R05808, EC 2.1.1.151). Catalysed by precorrin-2 C20-methyltransferase / precorrin-3B C17-methyltransferase: NRK68_27245.
* Cobalt-precorrin 4 => Cobalt-precorrin 5A. Cobalt-precorrin 4 + S-Adenosyl-L-methionine <=> Cobalt-precorrin 5A + S-Adenosyl-L-homocysteine (R05810, EC 2.1.1.271). Catalysed by precorrin-4/cobalt-precorrin-4 C11-methyltransferase: cobM.
* Cobalt-precorrin 6 => Cobalt-dihydro-precorrin 6. Cobalt-precorrin 6 + NADH + H+ <=> Cobalt-dihydro-precorrin 6 + NAD+ (R05812, EC 1.3.1.106). Catalysed by precorrin-6A/cobalt-precorrin-6A reductase: NRK68_27250.
* Cobalt-dihydro-precorrin 6 => Cobalt-precorrin 7. Cobalt-dihydro-precorrin 6 + S-Adenosyl-L-methionine <=> Cobalt-precorrin 7 + S-Adenosyl-L-homocysteine + CO2 (R07774, EC 2.1.1.196). Catalysed by precorrin-6B C5,15-methyltransferase / cobalt-precorrin-6B C5,C15-methyltransferase: cbiE.
* Cobalt-precorrin 7 => Cobalt-precorrin 8. Cobalt-precorrin 7 + S-Adenosyl-L-methionine <=> Cobalt-precorrin 8 + S-Adenosyl-L-homocysteine (R07775, EC 2.1.1.289). Catalysed by precorrin-6B C5,15-methyltransferase / cobalt-precorrin-6B C5,C15-methyltransferase: cbiE.
* Cobalt-precorrin 8 <=> Cobyrinate (R05814, EC 5.4.99.60). Catalysed by precorrin-8X/cobalt-precorrin-8 methylmutase: NRK68_27240.
* Cobyrinate => Cob(II)yrinate a,c diamide. Cobyrinate + 2 L-Glutamine + 2 ATP + 2 H2O <=> Cob(II)yrinate a,c diamide + 2 L-Glutamate + 2 ADP + 2 Orthophosphate (R05815, EC 6.3.5.11). Catalysed by cobyrinic acid a,c-diamide synthase: NRK68_08370.
* Glycine => 5-Aminolevulinate. Succinyl-CoA + Glycine <=> 5-Aminolevulinate + CoA + CO2 (R00830, EC 2.3.1.37). Catalysed by 5-aminolevulinate synthase: hemA (NRK68_17790).
* Cob(I)yrinate a,c diamide => Adenosyl cobyrinate a,c diamide. Cob(I)yrinate a,c diamide + ATP <=> Adenosyl cobyrinate a,c diamide + Triphosphate (R05220, EC 2.5.1.17). Catalysed by cob(I)alamin adenosyltransferase: NRK68_23545; cob(I)alamin adenosyltransferase: cobO.
* Uroporphyrinogen I => Coproporphyrinogen I. Uroporphyrinogen I <=> Coproporphyrinogen I + 4 CO2 (R04972, EC 4.1.1.37). Catalysed by uroporphyrinogen decarboxylase: hemE.
* Protoporphyrin => Magnesium protoporphyrin. ATP + Protoporphyrin + Magnesium cation + H2O <=> ADP + Orthophosphate + Magnesium protoporphyrin + 2 H+ (R03877, EC 6.6.1.1). Catalysed by magnesium chelatase subunit D: NRK68_08360.
* Fe2+ => Fe3+. Oxygen + 4 Fe2+ + 4 H+ <=> 4 Fe3+ + 2 H2O (R00078, EC 1.16.3.1). Catalysed by bacterioferritin: bfr (NRK68_09610).
* Biliverdin => Bilirubin. Bilirubin + Oxidised coenzyme F420-(gamma-Glu)n <=> Biliverdin + Reduced coenzyme F420-(gamma-Glu)n (R12481, EC 1.3.98.-). Catalysed by F420H(2)-dependent biliverdin reductase: NRK68_17975.
* Heme => Heme O. Heme + H2O + trans,trans-Farnesyl diphosphate <=> Heme O + Diphosphate (R07411, EC 2.5.1.141). Catalysed by heme o synthase: NRK68_08580.
* Heme O => Heme A. Heme O + H2O + 2 Acceptor <=> Heme A + 2 Reduced acceptor (R07412, EC 1.17.99.9). Catalysed by heme a synthase: NRK68_08565.
* Heme => Biliverdin + Fe2+. Heme + 6 Reduced ferredoxin + 3 Oxygen + 6 H+ <=> Biliverdin + Fe2+ + CO + 6 Oxidized ferredoxin + 3 H2O (R11579, EC 1.14.15.20). Catalysed by heme oxygenase (biliverdin-producing, ferredoxin): NRK68_10380.
* Cob(I)alamin => Cobamide coenzyme. ATP + Cob(I)alamin <=> Triphosphate + Cobamide coenzyme (R01492, EC 2.5.1.17). Catalysed by cob(I)alamin adenosyltransferase: NRK68_23545; cob(I)alamin adenosyltransferase: cobO.
* Cobinamide => Adenosyl cobinamide. ATP + Cobinamide <=> Triphosphate + Adenosyl cobinamide (R07268, EC 2.5.1.17). Catalysed by cob(I)alamin adenosyltransferase: NRK68_23545; cob(I)alamin adenosyltransferase: cobO.

Modules complete in this genome:
* Cobalamin biosynthesis, cobyrinate a,c-diamide => cobalamin (M00122)
* Siroheme biosynthesis, glutamyl-tRNA => siroheme (M00846)
* Heme biosynthesis, bacteria, glutamyl-tRNA => coproporphyrin III => heme (M00926)
